Organism: Blastococcus xanthinilyticus. Proteins placed by automatic annotation (unreviewed entries).

Sub-pathway: L-serine from 3-phospho-D-glycerate
Step 2 of 3: phosphoserine transaminase (EC 2.6.1.52). Genes: serC (BD833_11043, A0A5S5CTI9)
  O-phospho-L-serine + 2-oxoglutarate = 3-phosphooxypyruvate + L-glutamate [RHEA:14329]
  4-(phosphooxy)-L-threonine + 2-oxoglutarate = (R)-3-hydroxy-2-oxo-4-phosphooxybutanoate + L-glutamate [RHEA:16573]
Step 3 of 3: phosphoserine phosphatase (EC 3.1.3.3). Genes: BD833_11860 (A0A5S5CMB2)
  O-phospho-L-serine + H2O = L-serine + phosphate [RHEA:21208]
  O-phospho-D-serine + H2O = D-serine + phosphate [RHEA:24873]

Pathway: L-serine biosynthesis (amino-acid biosynthesis) in Blastococcus xanthinilyticus.
